Organism: Frankia canadensis. Proteins placed by automatic annotation (unreviewed entries).

Other members. Genes: pup (FRACA_1930008, A0A2I2KPD7), prcA (FRACA_1930010, A0A2I2KPE0), prcB (FRACA_1930009, A0A2I2KPE1), pafA (FRACA_2680008, A0A2I2KSN0)

Pathway: proteasomal Pup-dependent pathway (protein degradation) in Frankia canadensis.
